Riboflavin metabolism in unclassified Ruminococcaceae (metagenomic species pangenome msp_1386)
Subsystem of Gut microbiome atlas model msp_1386, a genome-scale metabolic model of unclassified Ruminococcaceae (metagenomic species pangenome msp_1386). It holds 4 reactions.
The model file names no subsystems; reactions are grouped by the subsystem or pathway that their identifiers have in BiGG, VMH, KEGG or MetaCyc, so a group may be only a fragment of its pathway.

1. pyrimidine phosphatase, EC 3.1.3.-
   H2O + 5-Amino-6--5-phosphoribitylaminouracil → Phosphate + H+ + 4--1-D-Ribitylamino-5-aminouracil  (cytosol)

2. ATP:FMN adenylyltransferase, EC 2.7.7.2
   ATP + FMN → PPi + FAD  (cytosol)

3. Riboflavin-5-phosphate phosphohydrolase (acid optimum), EC 3.1.3.2
   H2O + FMN → Phosphate + H+ + Riboflavin  (cytosol)

4. ATP:riboflavin 5'-phosphotransferase, EC 2.7.1.26
   ATP + Riboflavin → ADP + FMN  (cytosol)